Organism: Zea mays
Source: MapMan bin assignment (PLAZA 5.0)

Genes assigned to this bin (3):
- LOC100194338 (uncharacterized LOC100194338)
- LOC100279573 (uncharacterized LOC100279573)
- LOC100280203 (uncharacterized LOC100280203)

MapMan bin: Cellular respiration > tricarboxylic acid cycle > citrate synthase
Identifier: 2.3.1
Parent bin: Cellular respiration > tricarboxylic acid cycle
